Foxk2
Organism: Rattus norvegicus (translated from human by orthology)
Identifier: A0A8I6A2D9

Regulation collected from pathway and interaction resources:
1. A6J4J4 acts on Foxk2 [SPIKE; PMID 17525332]
2. Cdk1 (Cyclin-dependent kinase 1) activates Foxk2 [HPRD, PhosphoSite, SIGNOR, iPTMnet, phosphoELM; PMID 20810654]
3. Cdk2 activates Foxk2 [HPRD, PhosphoSite, SIGNOR, iPTMnet, phosphoELM; PMID 20810654]
4. A0A0G2JSI8 regulates transcription of Foxk2 [HTRIdb; PMID 20610535]
5. A6HD34 induces transcription of Foxk2 [SIGNOR; PMID 32550913]
6. Foxp3 regulates transcription of Foxk2 [HTRIdb; PMID 20554955]
7. Binding partners, no direction known: Irf2 [HINT, InnateDB, IntAct; PMID 21903422, 33961781]